Organism: Halanaerobium salsuginis. Proteins placed by automatic annotation (unreviewed entries).

Sub-pathway: 1-deoxy-D-xylulose 5-phosphate from D-glyceraldehyde 3-phosphate and pyruvate
Step 1 of 1: 1-deoxy-D-xylulose-5-phosphate synthase (EC 2.2.1.7). Genes: dxs (SAMN02983006_00348, A0A1I4FCD9)
  D-glyceraldehyde 3-phosphate + pyruvate + H(+) = 1-deoxy-D-xylulose 5-phosphate + CO2 [RHEA:12605]

Pathway: 1-deoxy-D-xylulose 5-phosphate biosynthesis (metabolic intermediate biosynthesis) in Halanaerobium salsuginis.
